Cell cycle organisation > cytokinesis > phragmoplast microtubule organization > microtubule-associated protein (MAP65-3)
Capsicum annuum, MapMan bin assignment (PLAZA 5.0)

Identifier: 13.4.3.5
Parent bin: Cell cycle organisation > cytokinesis > phragmoplast microtubule organization

Genes assigned to this bin (2):
- CAN.G1187.6
- CAN.G1022.2
